# Carbohydrate metabolism > nucleotide sugar biosynthesis > UDP-D-xylose biosynthesis > UDP-D-apiose / UPD-D-xylose synthetase

Organism: Davidia involucrata
Source: MapMan bin assignment (PLAZA 5.0)

Genes assigned to this bin (2):
- Dinv29408
- Dinv12539

Identifier: 3.13.5.2
Parent bin: Carbohydrate metabolism > nucleotide sugar biosynthesis > UDP-D-xylose biosynthesis
